Chlorocyclohexane and chlorobenzene degradation - Pigmentiphaga aceris
KEGG pathway pacr00361
Organism: Pigmentiphaga aceris (Prokaryotes > Bacteria > Betaproteobacteria > Pigmentiphaga)
Genes are placed on KEGG's reference pathway by orthology. The organism may not use every step.
Class: Metabolism > Xenobiotics biodegradation and metabolism

## Reactions
1,3,4,6-Tetrachloro-1,4-cyclohexadiene => 2,4,5-Trichloro-2,5-cyclohexadiene-1-ol. 1,3,4,6-Tetrachloro-1,4-cyclohexadiene + H2O <=> 2,4,5-Trichloro-2,5-cyclohexadiene-1-ol + Hydrochloric acid (R05369, EC 3.8.1.5). Catalysed by haloalkane dehalogenase: FXN63_12790.
2,4,5-Trichloro-2,5-cyclohexadiene-1-ol => 2,5-Dichloro-2,5-cyclohexadiene-1,4-diol. 2,4,5-Trichloro-2,5-cyclohexadiene-1-ol + H2O <=> 2,5-Dichloro-2,5-cyclohexadiene-1,4-diol + Hydrochloric acid (R05370, EC 3.8.1.5). Catalysed by haloalkane dehalogenase: FXN63_12790.
2,5-Dichloro-carboxymethylenebut-2-en-4-olide => 2,5-Dichloro-4-oxohex-2-enedioate. 2,5-Dichloro-carboxymethylenebut-2-en-4-olide + H2O <=> 2,5-Dichloro-4-oxohex-2-enedioate (R06835, EC 3.1.1.45). Catalysed by carboxymethylenebutenolidase: FXN63_14870, FXN63_15565, FXN63_16955.
Chloroacetic acid => Glycolate. Chloroacetic acid + H2O <=> Glycolate + Hydrochloric acid (R05287, EC 3.8.1.2, 3.8.1.3). Catalysed by 2-haloacid dehalogenase: FXN63_17480, FXN63_11045, FXN63_22025, FXN63_13655; haloacetate dehalogenase: FXN63_12390.
cis-2-Chloro-4-carboxymethylenebut-2-en-1,4-olide => 2-Chloromaleylacetate. cis-2-Chloro-4-carboxymethylenebut-2-en-1,4-olide + H2O <=> 2-Chloromaleylacetate (R05511, EC 3.1.1.45). Catalysed by carboxymethylenebutenolidase: FXN63_14870, FXN63_15565, FXN63_16955.
trans-4-Carboxymethylenebut-2-en-4-olide => 2-Maleylacetate. trans-4-Carboxymethylenebut-2-en-4-olide + H2O <=> 2-Maleylacetate (R06838, EC 3.1.1.45). Catalysed by carboxymethylenebutenolidase: FXN63_14870, FXN63_15565, FXN63_16955.
cis-4-Carboxymethylenebut-2-en-4-olide => 2-Maleylacetate. cis-4-Carboxymethylenebut-2-en-4-olide + H2O <=> 2-Maleylacetate (R03893, EC 3.1.1.45). Catalysed by carboxymethylenebutenolidase: FXN63_14870, FXN63_15565, FXN63_16955.
Protoanemonin => cis-Acetylacrylate. Protoanemonin + H2O <=> cis-Acetylacrylate (R05510, EC 3.1.1.45). Catalysed by carboxymethylenebutenolidase: FXN63_14870, FXN63_15565, FXN63_16955.
beta-1,2,3,4,5,6-Hexachlorocyclohexane => beta-2,3,4,5,6-Pentachlorocyclohexanol. beta-1,2,3,4,5,6-Hexachlorocyclohexane + H2O <=> beta-2,3,4,5,6-Pentachlorocyclohexanol + Hydrochloric acid (R07669, EC 3.8.1.5). Catalysed by haloalkane dehalogenase: FXN63_12790.
beta-2,3,4,5,6-Pentachlorocyclohexanol => beta-2,3,5,6-Tetrachloro-1,4-cyclohexanediol. beta-2,3,4,5,6-Pentachlorocyclohexanol + H2O <=> beta-2,3,5,6-Tetrachloro-1,4-cyclohexanediol + Hydrochloric acid (R07670, EC 3.8.1.5). Catalysed by haloalkane dehalogenase: FXN63_12790.
2,3,5-Trichlorodienelactone => 2,3,5-Trichloromaleylacetate. 2,3,5-Trichlorodienelactone + H2O <=> 2,3,5-Trichloromaleylacetate (R09136, EC 3.1.1.45). Catalysed by carboxymethylenebutenolidase: FXN63_14870, FXN63_15565, FXN63_16955.
